# Predicted complex APMAP-KCNIP1-KCNIP2-KCNIP3 and others
Organism: Homo sapiens
Complex Portal accession: CPX-17004

Components:
KCNIP4 (Kv channel-interacting protein 4, UniProt Q6PIL6)
APMAP (Adipocyte plasma membrane-associated protein, UniProt Q9HDC9)
KCNIP2 (A-type potassium channel modulatory protein KCNIP2, UniProt Q9NS61)
KCNIP1 (A-type potassium channel modulatory protein KCNIP1, UniProt Q9NZI2)
KCNIP3 (Calsenilin, UniProt Q9Y2W7)

hu.MAP: huMAP3_08455.1
Evidence: machine learning method evidence used in automatic assertion (ECO:0008004)